Organism: Secale cereale
Source: MapMan bin assignment (PLAZA 5.0)

Genes assigned to this bin (2):
- GWHGASIY030169
- GWHGASIY042983

MapMan bin: Carbohydrate metabolism > nucleotide sugar biosynthesis > GDP-L-fucose biosynthesis > salvage biosynthesis > bifunctional L-fucokinase and GDP-L-fucose pyrophosphorylase
Identifier: 3.13.2.2.1
Parent bin: Carbohydrate metabolism > nucleotide sugar biosynthesis > GDP-L-fucose biosynthesis > salvage biosynthesis
